# Oxidative phosphorylation - Devosia algicola
KEGG pathway dag00190
Organism: Devosia algicola (Prokaryotes > Bacteria > Alphaproteobacteria > Devosia)
Derived from the reference map by orthology, which does not show that the pathway is active here.
Class: Metabolism > Energy metabolism

Reactions:
- Succinate + Quinone => Fumarate + Hydroquinone. Quinone + Succinate <=> Hydroquinone + Fumarate (R02164, EC 1.3.5.1). Catalysed by succinate dehydrogenase cytochrome b subunit: sdhC (PSQ19_13020); succinate dehydrogenase membrane anchor subunit: sdhD (PSQ19_13015).
- Ubiquinone + NADH + H+ => Ubiquinol + NAD+. Ubiquinone + NADH + H+ + 4 H+ <=> Ubiquinol + NAD+ + 4 H+ (R11945, EC 7.1.1.2). Catalysed by NADH-quinone oxidoreductase subunit J: PSQ19_03250; NADH-quinone oxidoreductase subunit K: nuoK (PSQ19_03255); NADH-quinone oxidoreductase subunit L: nuoL (PSQ19_03260); NADH-quinone oxidoreductase subunit N: nuoN (PSQ19_03265).

Other genes on the map:
- PSQ19_03205: NADH-quinone oxidoreductase subunit
- PSQ19_03210: NADH-quinone oxidoreductase subunit
- PSQ19_03220: NADH-quinone oxidoreductase subunit
- [EC:7.1.1.2]
- petA (PSQ19_08855): ubiquinol-cytochrome c reductase iron-sulfur subunit [K00411; EC 7.1.1.8]
- PSQ19_08845: cytochrome c1 [K00413]
- PSQ19_16395: cytochrome c oxidase subunit 3 [K02276; EC 7.1.1.9]
- PSQ19_18270: cytochrome c oxidase subunit 3 [K02276; EC 7.1.1.9]
- ctaD (PSQ19_16390): cytochrome c oxidase subunit I [K02274; EC 7.1.1.9]
- PSQ19_16385: c-type cytochrome [K02275; EC 7.1.1.9]
- PSQ19_18265: cytochrome c oxidase assembly protein [K02258]
- PSQ19_02195: COX15/CtaA family protein [K02259; EC 1.17.99.9]
- PSQ19_01105: cbb3-type cytochrome c oxidase subunit 3 [K00407]
- ccoP (PSQ19_01100): cytochrome-c oxidase, cbb3-type subunit III [K00406]
- PSQ19_16720: cytochrome c family protein [K08738]
- atpD (PSQ19_12890): F0F1 ATP synthase subunit beta [K02112; EC 7.1.2.2, 7.2.2.1]
- PSQ19_12885: F0F1 ATP synthase subunit epsilon [K02114]
- PSQ19_18360: F0F1 ATP synthase subunit
- PSQ19_18345: ATP F0F1 synthase subunit
- PSQ19_18350: F0F1 ATP synthase subunit
- PSQ19_18355: F0F1 ATP synthase subunit

Modules complete in this genome:
- Cytochrome c oxidase, prokaryotes (M00155)
